Clusters of the STRING functional association network
Organism: Lactuca sativa

Protein disulfide isomerase activity, and Calreticulin family: LSAT_5X68940, LSAT_1X29981, LSAT_4X85441, LSAT_5X9501, LSAT_9X103381, LSAT_3X90681, LSAT_1X87821, LSAT_3X36561, LSAT_7X40721, LSAT_2X18081, LSAT_9X122580, LSAT_9X122640, LSAT_8X19320, LSAT_2X84081, LSAT_1X21220, LSAT_1X12401, LSAT_1X12180, LSAT_6X11200, LSAT_4X126520, LSAT_5X102801, LSAT_2X114681, LSAT_9X105181, LSAT_9X105121, LSAT_2X98501, LSAT_6X83520, LSAT_6X83581, LSAT_6X95841, LSAT_2X37261, LSAT_4X101960, LSAT_4X101980, LSAT_5X67540, LSAT_3X66661, LSAT_7X73501, LSAT_4X185861, LSAT_7X99481
Mixed, incl. Thioredoxin-like domain, and Calreticulin family: LSAT_5X68940, LSAT_1X29981, LSAT_4X85441, LSAT_5X9501, LSAT_9X103381, LSAT_3X36561, LSAT_7X40721, LSAT_2X18081, LSAT_9X122580, LSAT_9X122640, LSAT_8X19320, LSAT_2X84081, LSAT_1X21220, LSAT_1X12401, LSAT_1X12180, LSAT_6X11200, LSAT_4X126520, LSAT_5X102801, LSAT_2X114681, LSAT_9X105181, LSAT_2X98501, LSAT_6X83520, LSAT_6X83581, LSAT_6X95841, LSAT_2X37261, LSAT_4X101980, LSAT_5X67540, LSAT_7X73501, LSAT_4X185861, LSAT_7X99481
Mixed, incl. Calreticulin family, and Thioredoxin-like domain: LSAT_5X68940, LSAT_1X29981, LSAT_4X85441, LSAT_5X9501, LSAT_9X103381, LSAT_3X36561, LSAT_7X40721, LSAT_2X18081, LSAT_9X122580, LSAT_9X122640, LSAT_1X21220, LSAT_1X12401, LSAT_1X12180, LSAT_6X11200, LSAT_2X114681, LSAT_9X105181, LSAT_2X98501, LSAT_6X83520, LSAT_6X83581, LSAT_6X95841, LSAT_4X101980, LSAT_5X67540, LSAT_7X73501, LSAT_4X185861, LSAT_7X99481
Calreticulin family, and Thioredoxin-like domain: LSAT_1X29981, LSAT_4X85441, LSAT_5X9501, LSAT_3X36561, LSAT_7X40721, LSAT_2X18081, LSAT_9X122580, LSAT_9X122640, LSAT_1X12401, LSAT_1X12180, LSAT_6X11200, LSAT_2X98501, LSAT_6X83520, LSAT_6X83581, LSAT_6X95841, LSAT_4X101980, LSAT_5X67540, LSAT_4X185861
Calreticulin/calnexin, conserved site, and Endoplasmic reticulum chaperone complex: LSAT_1X29981, LSAT_4X85441, LSAT_5X9501, LSAT_3X36561, LSAT_2X18081, LSAT_9X122580, LSAT_9X122640, LSAT_1X12401, LSAT_6X11200, LSAT_6X83520, LSAT_6X83581
Calreticulin/calnexin, conserved site: LSAT_1X29981, LSAT_4X85441, LSAT_5X9501, LSAT_2X18081, LSAT_9X122580, LSAT_9X122640
ERO1-like superfamily, and Disulphide isomerase: LSAT_9X103381, LSAT_2X114681, LSAT_9X105181, LSAT_7X73501, LSAT_7X99481
SelR domain, and Detoxification of copper ion: LSAT_8X77080, LSAT_8X92321, LSAT_9X109101, LSAT_7X83200, LSAT_8X14021
Mixed, incl. Superoxide dismutase activity, and Methylglyoxal catabolic process to lactate: LSAT_6X43340, LSAT_4X16020, LSAT_5X142820, LSAT_2X127360, LSAT_5X63360, LSAT_7X16221, LSAT_2X10260, LSAT_5X144380, LSAT_1X62721, LSAT_3X34561, LSAT_2X125000, LSAT_7X41340, LSAT_3X109941, LSAT_3X110340, LSAT_6X16060, LSAT_8X152120, LSAT_1X34781, LSAT_9X50481, LSAT_8X13581, LSAT_9X99540, LSAT_9X99500, LSAT_3X70661, LSAT_3X39001, LSAT_2X76100, LSAT_2X76060, LSAT_5X35680, LSAT_5X35600, LSAT_0X2340, LSAT_3X61900, LSAT_1X50660, LSAT_6X7781, LSAT_8X10800, LSAT_8X11600, LSAT_8X10740, LSAT_2X119841, LSAT_2X119821, LSAT_3X62261, LSAT_3X57741, LSAT_5X126060, LSAT_9X111000, LSAT_1X73681, LSAT_1X73721, LSAT_4X137160, LSAT_4X137221, LSAT_4X136981, LSAT_6X10640, LSAT_2X58341, LSAT_8X5560
Mixed, incl. Manganese/iron superoxide dismutase, C-terminal domain superfamily, and Copper/zinc superoxide dismutase (SODC): LSAT_6X43340, LSAT_4X16020, LSAT_3X34561, LSAT_2X125000, LSAT_3X110340, LSAT_6X16060, LSAT_1X34781, LSAT_9X50481, LSAT_8X13581, LSAT_9X99540, LSAT_9X99500, LSAT_3X70661, LSAT_3X39001, LSAT_2X76100, LSAT_2X76060, LSAT_3X61900, LSAT_1X50660, LSAT_6X7781, LSAT_8X10800, LSAT_8X11600, LSAT_8X10740, LSAT_2X119841, LSAT_2X119821, LSAT_3X62261, LSAT_9X111000, LSAT_1X73681, LSAT_1X73721, LSAT_6X10640, LSAT_2X58341, LSAT_8X5560
Manganese/iron superoxide dismutase, N-terminal, and Copper/zinc superoxide dismutase (SODC): LSAT_6X43340, LSAT_4X16020, LSAT_3X34561, LSAT_2X125000, LSAT_3X110340, LSAT_6X16060, LSAT_8X13581, LSAT_9X99500, LSAT_3X61900, LSAT_8X11600, LSAT_8X10740, LSAT_2X119841, LSAT_3X62261, LSAT_9X111000, LSAT_6X10640, LSAT_2X58341
Manganese/iron superoxide dismutase, N-terminal, and Copper/zinc superoxide dismutase (SODC): LSAT_6X43340, LSAT_3X34561, LSAT_2X125000, LSAT_6X16060, LSAT_8X13581, LSAT_3X61900, LSAT_8X11600, LSAT_8X10740, LSAT_2X119841, LSAT_6X10640, LSAT_2X58341
Manganese/iron superoxide dismutase, binding site, and Superoxide dismutase, copper/zinc, binding site: LSAT_3X34561, LSAT_6X16060, LSAT_8X11600, LSAT_8X10740, LSAT_2X58341
Manganese/iron superoxide dismutase, C-terminal, and Sulfide oxidation to sulfate: LSAT_1X34781, LSAT_9X50481, LSAT_3X70661, LSAT_3X39001, LSAT_2X76100, LSAT_2X76060, LSAT_6X7781, LSAT_8X10800, LSAT_2X119821, LSAT_1X73681, LSAT_8X5560
Sulfide oxidation to sulfate, and Manganese/iron superoxide dismutase, C-terminal: LSAT_1X34781, LSAT_3X70661, LSAT_2X76060, LSAT_6X7781, LSAT_8X10800, LSAT_1X73681
Mixed, incl. Methylglyoxal catabolic process to lactate, and Sulfur dioxygenase activity: LSAT_5X142820, LSAT_2X127360, LSAT_5X63360, LSAT_7X16221, LSAT_2X10260, LSAT_5X144380, LSAT_1X62721, LSAT_7X41340, LSAT_3X109941, LSAT_8X152120, LSAT_5X35680, LSAT_5X35600, LSAT_0X2340, LSAT_3X57741, LSAT_5X126060, LSAT_4X137160, LSAT_4X137221, LSAT_4X136981
Lactoylglutathione lyase activity, and Hydroxyacylglutathione hydrolase: LSAT_2X127360, LSAT_7X16221, LSAT_2X10260, LSAT_5X144380, LSAT_1X62721, LSAT_7X41340, LSAT_3X109941, LSAT_5X35680, LSAT_3X57741, LSAT_5X126060, LSAT_4X137160, LSAT_4X137221, LSAT_4X136981
Methylglyoxal catabolic process to D-lactate via S-lactoyl-glutathione, and Lactoylglutathione lyase activity: LSAT_2X127360, LSAT_7X16221, LSAT_1X62721, LSAT_3X109941, LSAT_4X136981
Mostly uncharacterized, incl. Plant calmodulin-binding domain, and Ribosomal protein L10e, conserved site: LSAT_5X176220, LSAT_5X159761, LSAT_8X16880, LSAT_2X131641, LSAT_2X56521, LSAT_5X13621, LSAT_5X177261, LSAT_4X90600, LSAT_8X3821, LSAT_7X95121, LSAT_6X15240
Iron-sulfur cluster assembly, and Molybdenum cofactor biosynthesis: LSAT_1X128700, LSAT_4X80841, LSAT_5X39360, LSAT_4X75140, LSAT_1X112501, LSAT_3X41801, LSAT_7X110680, LSAT_5X22101, LSAT_8X76661, LSAT_3X30360, LSAT_8X26780, LSAT_3X92121, LSAT_7X67141, LSAT_8X153661, LSAT_2X86980, LSAT_5X164821, LSAT_8X11321, LSAT_4X177500, LSAT_4X177640, LSAT_9X82181, LSAT_2X104981, LSAT_7X53861, LSAT_7X76401, LSAT_1X13721, LSAT_6X34681, LSAT_9X6640, LSAT_3X16601, LSAT_7X111601, LSAT_0X10481, LSAT_8X141900, LSAT_8X24141, LSAT_2X81541, LSAT_8X93401, LSAT_3X69141, LSAT_4X66781
Iron-sulfur cluster assembly, and Mo-molybdopterin cofactor sulfurase activity: LSAT_1X128700, LSAT_4X80841, LSAT_5X39360, LSAT_4X75140, LSAT_1X112501, LSAT_3X41801, LSAT_5X22101, LSAT_8X76661, LSAT_3X30360, LSAT_8X26780, LSAT_3X92121, LSAT_7X67141, LSAT_5X164821, LSAT_8X11321, LSAT_2X104981, LSAT_7X53861, LSAT_7X76401, LSAT_1X13721, LSAT_6X34681, LSAT_3X16601, LSAT_7X111601, LSAT_8X141900, LSAT_8X24141, LSAT_2X81541, LSAT_8X93401, LSAT_3X69141, LSAT_4X66781
Iron-sulfur cluster assembly: LSAT_5X39360, LSAT_4X75140, LSAT_1X112501, LSAT_3X41801, LSAT_5X22101, LSAT_8X76661, LSAT_8X26780, LSAT_7X67141, LSAT_5X164821, LSAT_2X104981, LSAT_7X53861, LSAT_7X76401, LSAT_1X13721, LSAT_6X34681, LSAT_8X141900, LSAT_8X24141, LSAT_2X81541, LSAT_8X93401, LSAT_3X69141, LSAT_4X66781
Iron-sulfur cluster assembly: LSAT_5X39360, LSAT_4X75140, LSAT_3X41801, LSAT_5X22101, LSAT_8X76661, LSAT_8X26780, LSAT_7X67141, LSAT_5X164821, LSAT_7X76401, LSAT_1X13721, LSAT_6X34681, LSAT_8X141900, LSAT_8X24141, LSAT_2X81541, LSAT_4X66781
Mixed, incl. Ribosomal protein L24e, and Ribosomal protein L30/L30e: LSAT_5X176220, LSAT_2X131641, LSAT_4X90600, LSAT_8X3821, LSAT_7X95121
Mitochondrial iron-sulfur cluster biogenesis: LSAT_5X164821, LSAT_6X34681, LSAT_8X141900, LSAT_8X24141, LSAT_4X66781
Mixed, incl. LYRM4, LYR domain, and Cysteine desulfurase: LSAT_4X75140, LSAT_3X41801, LSAT_7X67141, LSAT_1X13721, LSAT_2X81541
SUF system FeS cluster assembly, SufBD, and Mo-molybdopterin cofactor sulfurase activity: LSAT_1X128700, LSAT_4X80841, LSAT_3X30360, LSAT_8X11321, LSAT_3X16601, LSAT_7X111601
Cysteine catabolic process, and D-cysteine desulfhydrase activity: LSAT_7X110680, LSAT_8X153661, LSAT_9X82181, LSAT_9X6640, LSAT_0X10481
Iron-sulfur cluster assembly, and BolA protein: LSAT_8X77061, LSAT_7X21060, LSAT_9X89180, LSAT_7X116481, LSAT_6X62041, LSAT_6X62021, LSAT_6X62060, LSAT_4X97440, LSAT_5X164801, LSAT_3X7261, LSAT_3X62741, LSAT_3X60641, LSAT_2X66720, LSAT_5X186520, LSAT_6X117141, LSAT_9X32960, LSAT_8X101640, LSAT_7X11001, LSAT_2X76261, LSAT_3X81881, LSAT_6X87320, LSAT_6X87300, LSAT_1X37260, LSAT_3X21081, LSAT_0X32381, LSAT_2X95140, NBP35, LSAT_9X48000
BolA protein, and Glutaredoxin, PICOT-like: LSAT_7X21060, LSAT_9X89180, LSAT_7X116481, LSAT_3X7261, LSAT_3X62741, LSAT_2X66720, LSAT_6X117141, LSAT_8X101640, LSAT_7X11001, LSAT_6X87300, LSAT_1X37260, LSAT_2X95140, LSAT_9X48000
BolA protein, and Glutaredoxin, PICOT-like: LSAT_9X89180, LSAT_3X62741, LSAT_2X66720, LSAT_8X101640, LSAT_2X95140, LSAT_9X48000
CIA complex, and MIP18 family: LSAT_8X77061, LSAT_6X62041, LSAT_4X97440, LSAT_5X164801, LSAT_2X76261, LSAT_3X21081, LSAT_0X32381
Mixed, incl. Protein maturation by [4Fe-4S] cluster transfer: LSAT_1X97861, LSAT_3X137700, LSAT_8X131741, LSAT_8X131761, LSAT_8X144720
tRNA wobble uridine modification, and Molybdenum cofactor biosynthesis: LSAT_8X87621, LSAT_2X34381, LSAT_7X70501, LSAT_2X32760, LSAT_6X73261, LSAT_4X46560, LSAT_9X3541, LSAT_5X34281, LSAT_5X33980, LSAT_8X81281, LSAT_8X160501, LSAT_4X105120, LSAT_3X87441, LSAT_5X13221, LSAT_2X30681, LSAT_3X56041, LSAT_8X62421, LSAT_7X44161, LSAT_8X21281, LSAT_5X65341, LSAT_4X93521, LSAT_3X4220, NCS6, LSAT_2X8681, LSAT_2X8601, LSAT_8X13101, LSAT_8X12861, LSAT_9X109081, LSAT_1X58400, LSAT_1X56320, LSAT_2X108321, LSAT_2X78301, LSAT_4X75780, LSAT_8X42541, LSAT_6X40941, LSAT_8X7641, LSAT_5X1480, LSAT_4X153101, MOCS3, LSAT_5X29420, LSAT_8X16481, LSAT_2X37520, LSAT_2X92941, LSAT_5X88160, LSAT_5X88140, LSAT_4X53181, LSAT_1X8721, LSAT_6X15620
Molybdenum cofactor biosynthesis, and Protein urmylation: LSAT_8X87621, LSAT_4X46560, LSAT_9X3541, LSAT_5X33980, LSAT_8X81281, LSAT_8X160501, LSAT_3X87441, LSAT_2X30681, LSAT_8X62421, LSAT_7X44161, LSAT_5X65341, LSAT_4X93521, LSAT_3X4220, NCS6, LSAT_8X13101, LSAT_1X56320, LSAT_6X40941, LSAT_8X7641, LSAT_4X153101, MOCS3, LSAT_5X29420, LSAT_2X37520, LSAT_2X92941, LSAT_5X88160, LSAT_5X88140
Molybdenum cofactor biosynthesis, and Protein urmylation: LSAT_8X87621, LSAT_4X46560, LSAT_5X33980, LSAT_8X81281, LSAT_8X160501, LSAT_3X87441, LSAT_8X62421, LSAT_7X44161, LSAT_5X65341, LSAT_4X93521, NCS6, LSAT_8X13101, LSAT_1X56320, LSAT_4X153101, MOCS3, LSAT_5X29420, LSAT_2X37520, LSAT_5X88160, LSAT_5X88140
Molybdopterin synthase complex, and Molybdenum cofactor biosynthesis: LSAT_4X46560, LSAT_3X87441, LSAT_7X44161, LSAT_5X65341, LSAT_4X93521, LSAT_8X13101, LSAT_1X56320, LSAT_5X29420, LSAT_2X37520, LSAT_5X88160, LSAT_5X88140
Molybdenum cofactor biosynthesis, and Cyclic pyranopterin monophosphate synthase activity: LSAT_4X46560, LSAT_8X13101, LSAT_1X56320, LSAT_2X37520, LSAT_5X88160
tRNA thio-modification: LSAT_8X87621, LSAT_5X33980, LSAT_8X81281, NCS6, MOCS3
Elongator holoenzyme complex, and Peptidyl-diphthamide metabolic process: LSAT_2X34381, LSAT_7X70501, LSAT_2X32760, LSAT_6X73261, LSAT_5X34281, LSAT_4X105120, LSAT_5X13221, LSAT_3X56041, LSAT_8X21281, LSAT_2X8681, LSAT_2X8601, LSAT_8X12861, LSAT_9X109081, LSAT_1X58400, LSAT_2X108321, LSAT_2X78301, LSAT_4X75780, LSAT_8X42541, LSAT_5X1480, LSAT_8X16481, LSAT_4X53181, LSAT_1X8721, LSAT_6X15620
